(S)-allantoin degradation in Devosia insulae DS-56

Class: Nitrogen metabolism. Proteins placed by automatic annotation (unreviewed entries).

Member: ureidoglycolate lyase (EC 4.3.2.3). Genes: allA (VW23_027015, A0A1E5XKM5)
  (S)-ureidoglycolate = urea + glyoxylate [RHEA:11304]
